GDP-glucose biosynthesis

Organism: Zea mays CML322
Source: MaizeGDB_E2P2_CML322 E2P2 pathway table (computationally predicted pathway/genome database)

Reactions in order:
1. D-glucopyranose + ATP => D-glucopyranose 6-phosphate + ADP + H+ (EC 2.7.1.1, 2.7.1.2; GLUCOKIN-RXN)
   enzyme: hexokinase, encoded by Zm00025ab078830, Zm00025ab124550, Zm00025ab146860, Zm00025ab159340, Zm00025ab160340, Zm00025ab294510, Zm00025ab296080, Zm00025ab304790, Zm00025ab367170, Zm00025ab377170, Zm00025ab397420, Zm00025ab443940
2. D-glucopyranose 6-phosphate <=> α-D-glucopyranose 1-phosphate (EC 5.4.2.2; PHOSPHOGLUCMUT-RXN)
   enzyme: phosphoglucomutase (alpha-D-glucose-1,6-bisphosphate-dependent), encoded by Zm00025ab056560, Zm00025ab165660, Zm00025ab224410, Zm00025ab286010, Zm00025ab317410, Zm00025ab320220
3. H+ + α-D-glucopyranose 1-phosphate + GTP => GDP-α-D-glucose + diphosphate (EC 2.7.7.34; 2.7.7.34-RXN)
   no enzyme is linked to this step in the database

Genes (18): Zm00025ab078830, Zm00025ab124550, Zm00025ab146860, Zm00025ab159340, Zm00025ab160340, Zm00025ab294510, Zm00025ab296080, Zm00025ab304790, Zm00025ab367170, Zm00025ab377170, Zm00025ab397420, Zm00025ab443940, Zm00025ab056560, Zm00025ab165660, Zm00025ab224410, Zm00025ab286010, Zm00025ab317410, Zm00025ab320220

Identifier: PWY-5661
Pathway class: GDP-sugar Biosynthesis
Evidence in the reference record: experimental
References: PMID 13876631

Summary (from the reference record of this pathway):
About 50 different nucleoside diphosphate sugars have been isolated, and many of these have been shown to be intermediates in the biosynthesis of various types of complex carbohydrates [PMID 11082198]. These substances and the enzymes involved in their synthesis, i.e., the nueleoside diphosphate sugar pyrophosphorylases, have been found in many organisms, including microorganisms, plants and animals [PMID 6034677, 4880218, 4891956]. The biological synthesis of GDP-α-D-glucose was first described in 1961 in bovine mammary gland [PMID 13876631]. The authors found that it was synthesized from GTP and α-D-glucose 1-phosphate by the enzyme glucose-1-phosphate guanylyltransferase, which they partially purified. A similar enzyme was partially purified from human mast cell tumors [PMID 6034677]. That enzyme also had GDP-D-mannose pyrophosphorylase activity. Surprisingly, no further work has focused on this enzyme since the 1967 publication. A dimeric GDP-D-mannose pyrophosphorylase (EC 2.7.7.13) has been purified from pig liver, and was shown to have higher activity with GDP-α-D-glucose (assayed in the reverse direction) than with GDP-α-D-mannose [PMID 7688733]. The purified small subunit from that enzyme was able to catalyze the GDP-D-mannose pyrophosphorylase activity on its own, but had no activity with α-D-glucose 1-phosphate, prompting the authors to suggest that the (uncharacterized) large subunit may be responsible for the GDP-D-glucose pyrophosphorylase activity. This hypothesis has not been tested yet [PMID 11082198].
